Organism: Aquipseudomonas guryensis. Proteins placed by automatic annotation (unreviewed entries).

Member: D-alanine--D-alanine ligase (EC 6.3.2.4). Genes: ddl (H3H45_01065, A0A7W4H1X8)
  2 D-alanine + ATP = D-alanyl-D-alanine + ADP + phosphate + H(+) [RHEA:11224]
Member: UDP-N-acetylmuramate dehydrogenase (EC 1.3.1.98). Genes: murB (H3H45_16275, A0A7W4DDY4)
  UDP-N-acetyl-alpha-D-muramate + NADP(+) = UDP-N-acetyl-3-O-(1-carboxyvinyl)-alpha-D-glucosamine + NADPH + H(+) [RHEA:12248]
Member: glutamate racemase (EC 5.1.1.3). Genes: murI (H3H45_19010, A0A7W4DEW7)
  L-glutamate = D-glutamate [RHEA:12813]
Member: UDP-N-acetylmuramoyl-L-alanine--D-glutamate ligase (EC 6.3.2.9). Genes: murD (H3H45_01085, A0A7W4D897)
  UDP-N-acetyl-alpha-D-muramoyl-L-alanine + D-glutamate + ATP = UDP-N-acetyl-alpha-D-muramoyl-L-alanyl-D-glutamate + ADP + phosphate + H(+) [RHEA:16429]
Member: UDP-N-acetylglucosamine 1-carboxyvinyltransferase (EC 2.5.1.7). Genes: murA (H3H45_13590, A0A7W4DD04)
  phosphoenolpyruvate + UDP-N-acetyl-alpha-D-glucosamine = UDP-N-acetyl-3-O-(1-carboxyvinyl)-alpha-D-glucosamine + phosphate [RHEA:18681]
Member: UDP-N-acetylmuramate--L-alanine ligase (EC 6.3.2.8). Genes: murC (H3H45_01070, A0A7W4H1V7)
  UDP-N-acetyl-alpha-D-muramate + L-alanine + ATP = UDP-N-acetyl-alpha-D-muramoyl-L-alanine + ADP + phosphate + H(+) [RHEA:23372]
Member: UDP-N-acetylmuramoyl-L-alanyl-D-glutamate--2,6-diaminopimelate ligase (EC 6.3.2.13). Genes: murE (H3H45_01100, A0A7W4D889)
  UDP-N-acetyl-alpha-D-muramoyl-L-alanyl-D-glutamate + meso-2,6-diaminopimelate + ATP = UDP-N-acetyl-alpha-D-muramoyl-L-alanyl-gamma-D-glutamyl-meso-2,6-diaminopimelate + ADP + phosphate + H(+) [RHEA:23676]
Member: peptidoglycan glycosyltransferase (EC 2.4.99.28). Genes: mrcB (H3H45_00050, A0A7W4D7U3), rodA (H3H45_02120, A0A7W4D8L8), mtgA (H3H45_06540, A0A7W4DA89), pbpC (H3H45_13190, A0A7W4DCP6), H3H45_02895 (A0A7W4H242), ftsW (H3H45_01080, A0A7W4H318), pbpC (H3H45_13770, A0A7W4H499)
  [GlcNAc-(1->4)-Mur2Ac(oyl-L-Ala-gamma-D-Glu-L-Lys-D-Ala-D-Ala)](n)-di-trans,octa-cis-undecaprenyl diphosphate + beta-D-GlcNAc-(1->4)-Mur2Ac(oyl-L-Ala-gamma-D-Glu-L-Lys-D-Ala-D-Ala)-di-trans,octa-cis-undecaprenyl diphosphate = [GlcNAc-(1->4)-Mur2Ac(oyl-L-Ala-gamma-D-Glu-L-Lys-D-Ala-D-Ala)](n+1)-di-trans,octa-cis-undecaprenyl diphosphate + di-trans,octa-cis-undecaprenyl diphosphate + H(+) [RHEA:23708]
Member: UDP-N-acetylmuramoyl-tripeptide--D-alanyl-D-alanine ligase (EC 6.3.2.10). Genes: murF (H3H45_01095, A0A7W4D872)
  D-alanyl-D-alanine + UDP-N-acetyl-alpha-D-muramoyl-L-alanyl-gamma-D-glutamyl-meso-2,6-diaminopimelate + ATP = UDP-N-acetyl-alpha-D-muramoyl-L-alanyl-gamma-D-glutamyl-meso-2,6-diaminopimeloyl-D-alanyl-D-alanine + ADP + phosphate + H(+) [RHEA:28374]
Member: phospho-N-acetylmuramoyl-pentapeptide-transferase (EC 2.7.8.13). Genes: mraY (H3H45_01090, A0A7W4D875)
  UDP-N-acetyl-alpha-D-muramoyl-L-alanyl-gamma-D-glutamyl-meso-2,6-diaminopimeloyl-D-alanyl-D-alanine + di-trans,octa-cis-undecaprenyl phosphate = di-trans,octa-cis-undecaprenyl diphospho-N-acetyl-alpha-D-muramoyl-L-alanyl-D-glutamyl-meso-2,6-diaminopimeloyl-D-alanyl-D-alanine + UMP [RHEA:28386]
Member: undecaprenyldiphospho-muramoylpentapeptide beta-N-acetylglucosaminyltransferase (EC 2.4.1.227). Genes: murG (H3H45_01075, A0A7W4H1R2)
  di-trans,octa-cis-undecaprenyl diphospho-N-acetyl-alpha-D-muramoyl-L-alanyl-D-glutamyl-meso-2,6-diaminopimeloyl-D-alanyl-D-alanine + UDP-N-acetyl-alpha-D-glucosamine = di-trans,octa-cis-undecaprenyl diphospho-[N-acetyl-alpha-D-glucosaminyl-(1->4)]-N-acetyl-alpha-D-muramoyl-L-alanyl-D-glutamyl-meso-2,6-diaminopimeloyl-D-alanyl-D-alanine + UDP + H(+) [RHEA:31227]
Other members. Genes: H3H45_00650 (A0A7W4D836), ftsI (H3H45_01105, A0A7W4D896), murJ (H3H45_01670, A0A7W4D8F3), H3H45_02105 (A0A7W4D8P1), mrdA (H3H45_02125, A0A7W4D945), H3H45_16125 (A0A7W4DDW2), H3H45_03510 (A0A7W4H276), H3H45_11130 (A0A7W4H4Y2)

Pathway: peptidoglycan biosynthesis (cell wall biogenesis) in Aquipseudomonas guryensis.
